Lipoic acid metabolism - Acholeplasma hippikon
KEGG pathway ahk00785
Organism: Acholeplasma hippikon (Prokaryotes > Bacteria > Mycoplasmatota > Acholeplasma)
Derived from the reference map by orthology, which does not show that the pathway is active here.
Only part of this genome's gene assignments is listed here.
Class: Metabolism > Metabolism of cofactors and vitamins

Pyruvate oxidation, pyruvate => acetyl-CoA (module M00307, complete in this genome)
Step 1: Pyruvate + Thiamin diphosphate => 2-(alpha-Hydroxyethyl)thiamine diphosphate. Pyruvate + Thiamin diphosphate <=> 2-(alpha-Hydroxyethyl)thiamine diphosphate + CO2 (R00014, EC 1.2.4.1). Catalysed by pyruvate dehydrogenase E1 component subunit alpha: pdhA (NCTC10172_01167); pyruvate dehydrogenase E1 component subunit beta: pdhB (NCTC10172_01168).
Step 2: 2-(alpha-Hydroxyethyl)thiamine diphosphate + Enzyme N6-(lipoyl)lysine <=> [Dihydrolipoyllysine-residue acetyltransferase] S-acetyldihydrolipoyllysine + Thiamin diphosphate (R03270, EC 1.2.4.1). Catalysed by pyruvate dehydrogenase E1 component subunit alpha: pdhA; pyruvate dehydrogenase E1 component subunit beta: pdhB.
Step 3: [Dihydrolipoyllysine-residue acetyltransferase] S-acetyldihydrolipoyllysine => Acetyl-CoA + Enzyme N6-(dihydrolipoyl)lysine. Acetyl-CoA + Enzyme N6-(dihydrolipoyl)lysine <=> CoA + [Dihydrolipoyllysine-residue acetyltransferase] S-acetyldihydrolipoyllysine (R02569, EC 2.3.1.12). Catalysed by pyruvate dehydrogenase E2 component (dihydrolipoyllysine-residue acetyltransferase): pdhC (NCTC10172_01169).
- Alternative to steps 1-3: Pyruvate => Acetyl-CoA. Pyruvate + CoA + NAD+ <=> Acetyl-CoA + CO2 + NADH + H+ (R00209, EC 1.2.1.104). Catalysed by pyruvate dehydrogenase E1 component subunit alpha: pdhA; pyruvate dehydrogenase E1 component subunit beta: pdhB; dihydrolipoyl dehydrogenase: pdhD (NCTC10172_01170); pyruvate dehydrogenase E2 component (dihydrolipoyllysine-residue acetyltransferase): pdhC.
Step 4: Enzyme N6-(dihydrolipoyl)lysine <=> Enzyme N6-(lipoyl)lysine. Enzyme N6-(dihydrolipoyl)lysine + NAD+ <=> Enzyme N6-(lipoyl)lysine + NADH + H+ (R07618, EC 1.8.1.4). Catalysed by dihydrolipoyl dehydrogenase: pdhD.

Glycine cleavage system (module M00621, complete in this genome)
Step 1: Glycine + Lipoylprotein <=> [Protein]-S8-aminomethyldihydrolipoyllysine + CO2 (R03425, EC 1.4.4.2). Catalysed by glycine cleavage system P protein (glycine dehydrogenase) subunit 1: gcvPA (NCTC10172_00629); glycine cleavage system P protein (glycine dehydrogenase) subunit 2: gcvPB (NCTC10172_00630).
Step 2: [Protein]-S8-aminomethyldihydrolipoyllysine + Tetrahydrofolate <=> Dihydrolipoylprotein + 5,10-Methylenetetrahydrofolate + Ammonia (R04125, EC 2.1.2.10). Catalysed by glycine cleavage system T protein (aminomethyltransferase): gcvT (NCTC10172_00627).
Step 3: Dihydrolipoylprotein <=> Lipoylprotein. Dihydrolipoylprotein + NAD+ <=> Lipoylprotein + NADH + H+ (R03815, EC 1.8.1.4). Catalysed by dihydrolipoyl dehydrogenase: pdhD.
Step 4: From the substrate of step 2: Glycine + Tetrahydrofolate => Ammonia + 5,10-Methylenetetrahydrofolate. Glycine + Tetrahydrofolate + NAD+ <=> 5,10-Methylenetetrahydrofolate + Ammonia + CO2 + NADH + H+ (R01221, EC 1.4.1.27). Catalysed by glycine cleavage system P protein (glycine dehydrogenase) subunit 1: gcvPA; glycine cleavage system P protein (glycine dehydrogenase) subunit 2: gcvPB; dihydrolipoyl dehydrogenase: pdhD; glycine cleavage system T protein (aminomethyltransferase): gcvT; glycine cleavage system H protein: gcvH (NCTC10172_00628).

Further reactions
- (R)-Lipoate => Lipoyl-AMP. ATP + (R)-Lipoate <=> Diphosphate + Lipoyl-AMP (R07770, EC 6.3.1.20). Catalysed by lipoate---protein ligase: lplA_1 (NCTC10172_00302), lplA_2 (NCTC10172_01173).
- Octanoic acid => [Lipoyl-carrier protein E2]-N6-octanoyl-L-lysine. ATP + Octanoic acid + Lipoyl-carrier protein E2 <=> [Lipoyl-carrier protein E2]-N6-octanoyl-L-lysine + AMP + Diphosphate (R12429, EC 6.3.1.20). Catalysed by lipoate---protein ligase: lplA_1, lplA_2.
- (R)-Lipoate => Lipoylprotein. ATP + (R)-Lipoate + Glycine cleavage system H <=> Lipoylprotein + AMP + Diphosphate (R12433, EC 6.3.1.20). Catalysed by lipoate---protein ligase: lplA_1, lplA_2.
- Dihydrolipoate => Dihydrolipoyl-AMP. ATP + Dihydrolipoate <=> Dihydrolipoyl-AMP + Diphosphate (R12434). Catalysed by lipoate---protein ligase: lplA_1, lplA_2.
- (R)-Lipoate => Enzyme N6-(lipoyl)lysine. ATP + (R)-Lipoate + Lipoyl-carrier protein E2 <=> Enzyme N6-(lipoyl)lysine + AMP + Diphosphate (R12449, EC 6.3.1.20). Catalysed by lipoate---protein ligase: lplA_1, lplA_2.

Modules complete in this genome
- Glycine cleavage system (M00621)
- Pyruvate oxidation, pyruvate => acetyl-CoA (M00307)
